Organism: Streptococcus equinus ATCC 700338. Proteins placed by automatic annotation (unreviewed entries).

Sub-pathway: CDP-diacylglycerol from sn-glycerol 3-phosphate
Step 3 of 3: phosphatidate cytidylyltransferase (EC 2.7.7.41). Genes: cdsA (HMPREF9319_0177, E0PBF4)
  a 1,2-diacyl-sn-glycero-3-phosphate + CTP + H(+) = a CDP-1,2-diacyl-sn-glycerol + diphosphate [RHEA:16229]

Pathway: CDP-diacylglycerol biosynthesis (phospholipid metabolism) in Streptococcus equinus ATCC 700338.
